MapMan bin: Secondary metabolism > terpenoids > carotenoid biosynthesis > carotenes > lycopene beta cyclase (LCY-b)
Species: Davidia involucrata
Database: MapMan bin assignment (PLAZA 5.0)
Identifier: 9.1.6.1.6
Parent bin: Secondary metabolism > terpenoids > carotenoid biosynthesis > carotenes

Genes assigned to this bin (5):
- Dinv01930
- Dinv08945
- Dinv04139
- Dinv00504
- Dinv22823
